9755 (GEMsforTrophicLevels): Transport reactions (part 7 of 19)
Organism: Physeter macrocephalus
4143 reactions and 602 genes.

- homoserine [cytosol] + Na+ [extracellular] + phenylalanine [extracellular] → homoserine [extracellular] + Na+ [cytosol] + phenylalanine [cytosol]. HMR_5690, encoded by SLC7A6. PMID 14770309, 14770310.
- homoserine [extracellular] + Na+ [extracellular] + tyrosine [cytosol] → homoserine [cytosol] + Na+ [cytosol] + tyrosine [extracellular]. HMR_5804, encoded by SLC7A6. PMID 14770309, 14770310.
- homoserine [cytosol] + Na+ [extracellular] + tyrosine [extracellular] → homoserine [extracellular] + Na+ [cytosol] + tyrosine [cytosol]. HMR_5705, encoded by SLC7A6. PMID 14770309, 14770310.
- homoserine [extracellular] + leucine [cytosol] + Na+ [extracellular] → homoserine [cytosol] + leucine [extracellular] + Na+ [cytosol]. HMR_5806, encoded by SLC7A6. PMID 14770309, 14770310.
- homoserine [cytosol] + leucine [extracellular] + Na+ [extracellular] → homoserine [extracellular] + leucine [cytosol] + Na+ [cytosol]. HMR_5735, encoded by SLC7A6. PMID 14770309, 14770310.
- homoserine [extracellular] + Na+ [extracellular] + proline [cytosol] → homoserine [cytosol] + Na+ [cytosol] + proline [extracellular]. HMR_5807, encoded by SLC7A6. PMID 14770309, 14770310.
- homoserine [cytosol] + Na+ [extracellular] + proline [extracellular] → homoserine [extracellular] + Na+ [cytosol] + proline [cytosol]. HMR_5750, encoded by SLC7A6. PMID 14770309, 14770310.
- homoserine [extracellular] + Na+ [extracellular] + valine [cytosol] → homoserine [cytosol] + Na+ [cytosol] + valine [extracellular]. HMR_5809, encoded by SLC7A6. PMID 14770309, 14770310.
- homoserine [cytosol] + Na+ [extracellular] + valine [extracellular] → homoserine [extracellular] + Na+ [cytosol] + valine [cytosol]. HMR_5780, encoded by SLC7A6. PMID 14770309, 14770310.
- homoserine [extracellular] + Na+ [extracellular] + threonine [cytosol] → homoserine [cytosol] + Na+ [cytosol] + threonine [extracellular]. HMR_5810, encoded by SLC7A6. PMID 14770309, 14770310.
- homoserine [cytosol] + Na+ [extracellular] + threonine [extracellular] → homoserine [extracellular] + Na+ [cytosol] + threonine [cytosol]. HMR_5795, encoded by SLC7A6. PMID 14770309, 14770310.
- homoserine [extracellular] + isoleucine [cytosol] + Na+ [extracellular] → homoserine [cytosol] + isoleucine [extracellular] + Na+ [cytosol]. HMR_5811, encoded by SLC7A6. PMID 14770309, 14770310.
- homoserine [cytosol] + isoleucine [extracellular] + Na+ [extracellular] → homoserine [extracellular] + isoleucine [cytosol] + Na+ [cytosol]. HMR_5826, encoded by SLC7A6. PMID 14770309, 14770310.
- homoserine [extracellular] + lysine [cytosol] + Na+ [extracellular] → homoserine [cytosol] + lysine [extracellular] + Na+ [cytosol]. HMR_5897, encoded by SLC7A6. PMID 14770309, 14770310.
- homoserine [cytosol] + lysine [extracellular] → homoserine [extracellular] + lysine [cytosol]. HMR_5921, encoded by SLC3A1 and SLC7A9 and SLC7A6. PMID 14770309, 14770310.
- homoserine [extracellular] + Na+ [extracellular] + ornithine [cytosol] → homoserine [cytosol] + Na+ [cytosol] + ornithine [extracellular]. HMR_5899, encoded by SLC7A6. PMID 14770309, 14770310.
- homoserine [cytosol] + ornithine [extracellular] → homoserine [extracellular] + ornithine [cytosol]. HMR_5953, encoded by SLC3A1 and SLC7A9 and SLC7A6. PMID 14770309, 14770310.
- histidine [cytosol] + homoserine [extracellular] + Na+ [extracellular] → histidine [extracellular] + homoserine [cytosol] + Na+ [cytosol]. HMR_5900, encoded by SLC7A6. PMID 14770309, 14770310.
- histidine [extracellular] + serine [cytosol] → histidine [cytosol] + serine [extracellular]. HMR_5958, encoded by SLC3A1 and SLC7A9 and SLC7A6. PMID 14770309, 14770310.
- histidine [cytosol] + Na+ [extracellular] + serine [extracellular] → histidine [extracellular] + Na+ [cytosol] + serine [cytosol]. HMR_5845, encoded by SLC7A6. PMID 14770309, 14770310.
- histidine [extracellular] + methionine [cytosol] → histidine [cytosol] + methionine [extracellular]. HMR_5959, encoded by SLC3A1 and SLC7A9 and SLC7A6. PMID 14770309, 14770310.
- histidine [cytosol] + methionine [extracellular] + Na+ [extracellular] → histidine [extracellular] + methionine [cytosol] + Na+ [cytosol]. HMR_5850, encoded by SLC7A6. PMID 14770309, 14770310.
- histidine [extracellular] + tryptophan [cytosol] → histidine [cytosol] + tryptophan [extracellular]. HMR_5960, encoded by SLC3A1 and SLC7A9 and SLC7A6. PMID 14770309, 14770310.
- histidine [cytosol] + Na+ [extracellular] + tryptophan [extracellular] → histidine [extracellular] + Na+ [cytosol] + tryptophan [cytosol]. HMR_5855, encoded by SLC7A6. PMID 14770309, 14770310.
- histidine [extracellular] + phenylalanine [cytosol] → histidine [cytosol] + phenylalanine [extracellular]. HMR_5961, encoded by SLC3A1 and SLC7A9 and SLC7A6. PMID 14770309, 14770310.
- histidine [cytosol] + Na+ [extracellular] + phenylalanine [extracellular] → histidine [extracellular] + Na+ [cytosol] + phenylalanine [cytosol]. HMR_5860, encoded by SLC7A6. PMID 14770309, 14770310.
- histidine [extracellular] + tyrosine [cytosol] → histidine [cytosol] + tyrosine [extracellular]. HMR_5962, encoded by SLC3A1 and SLC7A9 and SLC7A6. PMID 14770309, 14770310.
- histidine [cytosol] + Na+ [extracellular] + tyrosine [extracellular] → histidine [extracellular] + Na+ [cytosol] + tyrosine [cytosol]. HMR_5865, encoded by SLC7A6. PMID 14770309, 14770310.
- histidine [extracellular] + leucine [cytosol] → histidine [cytosol] + leucine [extracellular]. HMR_5964, encoded by SLC3A1 and SLC7A9 and SLC7A6. PMID 14770309, 14770310.
- histidine [cytosol] + leucine [extracellular] + Na+ [extracellular] → histidine [extracellular] + leucine [cytosol] + Na+ [cytosol]. HMR_5875, encoded by SLC7A6. PMID 14770309, 14770310.
- histidine [extracellular] + proline [cytosol] → histidine [cytosol] + proline [extracellular]. HMR_5965, encoded by SLC3A1 and SLC7A9 and SLC7A6. PMID 14770309, 14770310.
- histidine [cytosol] + Na+ [extracellular] + proline [extracellular] → histidine [extracellular] + Na+ [cytosol] + proline [cytosol]. HMR_5880, encoded by SLC7A6. PMID 14770309, 14770310.
- histidine [extracellular] + valine [cytosol] → histidine [cytosol] + valine [extracellular]. HMR_5967, encoded by SLC3A1 and SLC7A9 and SLC7A6. PMID 14770309, 14770310.
- histidine [cytosol] + Na+ [extracellular] + valine [extracellular] → histidine [extracellular] + Na+ [cytosol] + valine [cytosol]. HMR_5890, encoded by SLC7A6. PMID 14770309, 14770310.
- histidine [extracellular] + threonine [cytosol] → histidine [cytosol] + threonine [extracellular]. HMR_5968, encoded by SLC3A1 and SLC7A9 and SLC7A6. PMID 14770309, 14770310.
- histidine [cytosol] + Na+ [extracellular] + threonine [extracellular] → histidine [extracellular] + Na+ [cytosol] + threonine [cytosol]. HMR_5895, encoded by SLC7A6. PMID 14770309, 14770310.
- histidine [extracellular] + homoserine [cytosol] → histidine [cytosol] + homoserine [extracellular]. HMR_5969, encoded by SLC3A1 and SLC7A9 and SLC7A6. PMID 14770309, 14770310.
- histidine [cytosol] + isoleucine [extracellular] + Na+ [extracellular] → histidine [extracellular] + isoleucine [cytosol] + Na+ [cytosol]. HMR_5905, encoded by SLC7A6. PMID 14770309, 14770310.
- histidine [extracellular] + isoleucine [cytosol] → histidine [cytosol] + isoleucine [extracellular]. HMR_5970, encoded by SLC3A1 and SLC7A9 and SLC7A6. PMID 14770309, 14770310.
- H+ [cytosol] + histidine [cytosol] + lysine [mitochondria] → H+ [mitochondria] + histidine [mitochondria] + lysine [cytosol]. HMR_6303, encoded by LOC102982831. PMID 14598172.
- histidine [mitochondria] + lysine [cytosol] + H+ [inner mitochondria] → H+ [mitochondria] + histidine [cytosol] + lysine [mitochondria]. HMR_6304, encoded by LOC102982831. PMID 14598172.
- H+ [cytosol] + histidine [cytosol] + ornithine [mitochondria] → H+ [mitochondria] + histidine [mitochondria] + ornithine [cytosol]. HMR_6313, encoded by LOC102982831 or SLC25A15. PMID 14598172.
- histidine [mitochondria] + ornithine [cytosol] + H+ [inner mitochondria] → H+ [mitochondria] + histidine [cytosol] + ornithine [mitochondria]. HMR_6314, encoded by LOC102982831 or SLC25A15. PMID 14598172.
- citrulline [mitochondria] + histidine [cytosol] + H+ [inner mitochondria] → citrulline [cytosol] + H+ [mitochondria] + histidine [mitochondria]. HMR_6316, encoded by LOC102982831. PMID 14598172.
- citrulline [cytosol] + H+ [cytosol] + lysine [mitochondria] → citrulline [mitochondria] + H+ [mitochondria] + lysine [cytosol]. HMR_6305, encoded by LOC102982831. PMID 14598172.
- citrulline [mitochondria] + lysine [cytosol] + H+ [inner mitochondria] → citrulline [cytosol] + H+ [mitochondria] + lysine [mitochondria]. HMR_6306, encoded by LOC102982831. PMID 14598172.
- citrulline [cytosol] + histidine [mitochondria] + H+ [inner mitochondria] → citrulline [mitochondria] + H+ [mitochondria] + histidine [cytosol]. HMR_6315, encoded by LOC102982831. PMID 14598172.
- citrulline [mitochondria] + ornithine [cytosol] + H+ [inner mitochondria] → citrulline [cytosol] + H+ [mitochondria] + ornithine [mitochondria]. HMR_6317, encoded by LOC102982831 or SLC25A15. PMID 14598172.
- citrulline [cytosol] + H+ [cytosol] + ornithine [mitochondria] → citrulline [mitochondria] + H+ [mitochondria] + ornithine [cytosol]. HMR_6318, encoded by LOC102982831 or SLC25A15. PMID 14598172.
- citrulline [mitochondria] + H+ [inner mitochondria] → citrulline [cytosol] + H+ [mitochondria]. HMR_6327, encoded by LOC102982831 or SLC25A15. PMID 14598172, 8132483.
- citrulline [cytosol] ⇌ citrulline [Golgi apparatus]. HMR_7759, encoded by SFXN3.
- citrulline [mitochondria] ⇌ citrulline [cytosol]. Citrulline Mitochondrial Transport via Proton Antiport (EC 3.2.1.14), encoded by LOC102982831 or SLC25A15. PMID 14598172.
- citrulline [cytosol] + ornithine [mitochondria] → citrulline [mitochondria] + ornithine [cytosol]. Mitochondrial Carrier (Mc) Tcdb:2.A.29.19.1, encoded by LOC102982831. PMID 14770309, 14770310.
- Na+ [extracellular] + ornithine [cytosol] + serine [extracellular] → Na+ [cytosol] + ornithine [extracellular] + serine [cytosol]. HMR_5844, encoded by SLC7A6. PMID 14770309, 14770310.
- ornithine [extracellular] → ornithine [cytosol]. HMR_5094, encoded by SLC7A2 or SLC7A3 or SLC38A4 or SLC7A1. PMID 14770310, 11004451, 15465786, 16082501, 17466261, 7718542, 10049700, 10072483, 10391915, 10574970, 11311135, 11389679, 11557028, 11564694, 11742812, 11827462, 12117417, 12824232, 14574404, 7690540, 9751058, 9759917, 12883891, 16288981, 1904693, 4424190, 6432599, 9868191.
- methionine [extracellular] + Na+ [extracellular] + ornithine [cytosol] → methionine [cytosol] + Na+ [cytosol] + ornithine [extracellular]. HMR_5849, encoded by SLC7A6. PMID 14770309, 14770310.
- methionine [cytosol] + valine [extracellular] ⇌ methionine [extracellular] + valine [cytosol]. HMR_5519, encoded by SLC7A5. PMID 14770309, 14770310.
- methionine [cytosol] + threonine [extracellular] ⇌ methionine [extracellular] + threonine [cytosol]. HMR_5520, encoded by SLC7A5. PMID 14770309, 14770310.
- isoleucine [cytosol] + methionine [extracellular] ⇌ isoleucine [extracellular] + methionine [cytosol]. HMR_5522, encoded by SLC7A5. PMID 14770309, 14770310.
- isoleucine [cytosol] ⇌ isoleucine [extracellular]. HMR_5092, encoded by (SLC3A2 and SLC7A8) or SLC7A2 or SLC7A3 or SLC43A1 or SLC7A1 or LOC102973667 or LOC114485343 or SLC7A5 or SLC7A7. PMID 12930836, 16288981, 911815, 10049700, 10574970, 11389679, 11557028, 11564694, 12824232, 14574404.
- isoleucine [extracellular] + Na+ [extracellular] → isoleucine [cytosol] + Na+ [cytosol]. HMR_5316, encoded by LOC102981180 or SLC6A14 or SLC6A15. PMID 12930836, 17322374.
- isoleucine [cytosol] + serine [extracellular] ⇌ isoleucine [extracellular] + serine [cytosol]. HMR_5511, encoded by SLC7A5. PMID 14770309, 14770310.
- isoleucine [cytosol] + tryptophan [extracellular] ⇌ isoleucine [extracellular] + tryptophan [cytosol]. HMR_5532, encoded by ABCA1 or SLC7A5. PMID 14770309, 14770310.
- isoleucine [cytosol] + phenylalanine [extracellular] ⇌ isoleucine [extracellular] + phenylalanine [cytosol]. HMR_5541, encoded by ABCA1 or SLC7A5. PMID 14770309, 14770310.
- isoleucine [cytosol] + tyrosine [extracellular] ⇌ isoleucine [extracellular] + tyrosine [cytosol]. HMR_5549, encoded by SLC7A5. PMID 14770309, 14770310.
- isoleucine [cytosol] + leucine [extracellular] ⇌ isoleucine [extracellular] + leucine [cytosol]. HMR_5562, encoded by SLC7A5. PMID 14770309, 14770310.
- isoleucine [cytosol] + proline [extracellular] ⇌ isoleucine [extracellular] + proline [cytosol]. HMR_5567, encoded by SLC7A5. PMID 14770309, 14770310.
- isoleucine [cytosol] + valine [extracellular] ⇌ isoleucine [extracellular] + valine [cytosol]. HMR_5574, encoded by SLC7A5. PMID 14770309, 14770310.
- isoleucine [cytosol] + threonine [extracellular] ⇌ isoleucine [extracellular] + threonine [cytosol]. HMR_5576, encoded by SLC7A5. PMID 14770309, 14770310.
- isoleucine [extracellular] + Na+ [extracellular] + serine [cytosol] → isoleucine [cytosol] + Na+ [cytosol] + serine [extracellular]. HMR_5815, encoded by SLC7A6. PMID 14770309, 14770310.
- isoleucine [cytosol] + Na+ [extracellular] + serine [extracellular] → isoleucine [extracellular] + Na+ [cytosol] + serine [cytosol]. HMR_5646, encoded by SLC7A6 or SLC7A5. PMID 14770309, 14770310.
- isoleucine [extracellular] + methionine [cytosol] + Na+ [extracellular] → isoleucine [cytosol] + methionine [extracellular] + Na+ [cytosol]. HMR_5816, encoded by SLC7A6. PMID 14770309, 14770310.
- isoleucine [cytosol] + methionine [extracellular] + Na+ [extracellular] → isoleucine [extracellular] + methionine [cytosol] + Na+ [cytosol]. HMR_5661, encoded by SLC7A6 or SLC7A5. PMID 14770309, 14770310.
- isoleucine [extracellular] + Na+ [extracellular] + tryptophan [cytosol] → isoleucine [cytosol] + Na+ [cytosol] + tryptophan [extracellular]. HMR_5817, encoded by SLC7A6. PMID 14770309, 14770310.
- isoleucine [cytosol] + Na+ [extracellular] + tryptophan [extracellular] → isoleucine [extracellular] + Na+ [cytosol] + tryptophan [cytosol]. HMR_5676, encoded by SLC7A6 or SLC7A5. PMID 14770309, 14770310.
- isoleucine [extracellular] + Na+ [extracellular] + phenylalanine [cytosol] → isoleucine [cytosol] + Na+ [cytosol] + phenylalanine [extracellular]. HMR_5818, encoded by SLC7A6. PMID 14770309, 14770310.
- isoleucine [cytosol] + Na+ [extracellular] + phenylalanine [extracellular] → isoleucine [extracellular] + Na+ [cytosol] + phenylalanine [cytosol]. HMR_5691, encoded by SLC7A6. PMID 14770309, 14770310.
- isoleucine [extracellular] + Na+ [extracellular] + tyrosine [cytosol] → isoleucine [cytosol] + Na+ [cytosol] + tyrosine [extracellular]. HMR_5819, encoded by SLC7A6. PMID 14770309, 14770310.
- isoleucine [cytosol] + Na+ [extracellular] + tyrosine [extracellular] → isoleucine [extracellular] + Na+ [cytosol] + tyrosine [cytosol]. HMR_5706, encoded by SLC7A6. PMID 14770309, 14770310.
- isoleucine [extracellular] + leucine [cytosol] + Na+ [extracellular] → isoleucine [cytosol] + leucine [extracellular] + Na+ [cytosol]. HMR_5821, encoded by SLC7A6. PMID 14770309, 14770310.
- isoleucine [cytosol] + leucine [extracellular] + Na+ [extracellular] → isoleucine [extracellular] + leucine [cytosol] + Na+ [cytosol]. HMR_5736, encoded by SLC7A6. PMID 14770309, 14770310.
- isoleucine [extracellular] + Na+ [extracellular] + proline [cytosol] → isoleucine [cytosol] + Na+ [cytosol] + proline [extracellular]. HMR_5822, encoded by SLC7A6. PMID 14770309, 14770310.
- isoleucine [cytosol] + Na+ [extracellular] + proline [extracellular] → isoleucine [extracellular] + Na+ [cytosol] + proline [cytosol]. HMR_5751, encoded by SLC7A6. PMID 14770309, 14770310.
- isoleucine [extracellular] + Na+ [extracellular] + valine [cytosol] → isoleucine [cytosol] + Na+ [cytosol] + valine [extracellular]. HMR_5824, encoded by SLC7A6. PMID 14770309, 14770310.
- isoleucine [cytosol] + Na+ [extracellular] + valine [extracellular] → isoleucine [extracellular] + Na+ [cytosol] + valine [cytosol]. HMR_5781, encoded by SLC7A6. PMID 14770309, 14770310.
- isoleucine [extracellular] + Na+ [extracellular] + threonine [cytosol] → isoleucine [cytosol] + Na+ [cytosol] + threonine [extracellular]. HMR_5825, encoded by SLC7A6. PMID 14770309, 14770310.
- isoleucine [cytosol] + Na+ [extracellular] + threonine [extracellular] → isoleucine [extracellular] + Na+ [cytosol] + threonine [cytosol]. HMR_5796, encoded by SLC7A6. PMID 14770309, 14770310.
- isoleucine [extracellular] + lysine [cytosol] + Na+ [extracellular] → isoleucine [cytosol] + lysine [extracellular] + Na+ [cytosol]. HMR_5902, encoded by SLC7A6. PMID 14770309, 14770310.
- isoleucine [cytosol] + lysine [extracellular] → isoleucine [extracellular] + lysine [cytosol]. HMR_5922, encoded by SLC3A1 and SLC7A9 and SLC7A6. PMID 14770309, 14770310.
- isoleucine [extracellular] + Na+ [extracellular] + ornithine [cytosol] → isoleucine [cytosol] + Na+ [cytosol] + ornithine [extracellular]. HMR_5904, encoded by SLC7A6. PMID 14770309, 14770310.
- isoleucine [cytosol] + ornithine [extracellular] → isoleucine [extracellular] + ornithine [cytosol]. HMR_5954, encoded by SLC3A1 and SLC7A9 and SLC7A6. PMID 14770309, 14770310.
- chloride [extracellular] + isoleucine [extracellular] + 2 Na+ [extracellular] → chloride [cytosol] + isoleucine [cytosol] + 2 Na+ [cytosol]. HMR_9594, encoded by SLC6A9 or SLC6A14.
- isoleucine [cytosol] + H+ [inner mitochondria] → H+ [mitochondria] + isoleucine [mitochondria]. HMR_5107, no gene assigned.
- isoleucine [cytosol] ⇌ isoleucine [mitochondria]. Transport of Isoleucine, Mitochondrial (EC 1.1.1.42), no gene assigned. PMID 11004451.
- Na+ [extracellular] + ornithine [cytosol] + tryptophan [extracellular] → Na+ [cytosol] + ornithine [extracellular] + tryptophan [cytosol]. HMR_5854, encoded by SLC7A6. PMID 14770309, 14770310.
- ornithine [extracellular] + serine [cytosol] → ornithine [cytosol] + serine [extracellular]. HMR_5942, encoded by SLC3A1 and SLC7A9 and SLC7A6. PMID 14770309, 14770310.
- Na+ [extracellular] + ornithine [cytosol] + phenylalanine [extracellular] → Na+ [cytosol] + ornithine [extracellular] + phenylalanine [cytosol]. HMR_5859, encoded by SLC7A6. PMID 14770309, 14770310.
- methionine [cytosol] + ornithine [extracellular] → methionine [extracellular] + ornithine [cytosol]. HMR_5943, encoded by SLC3A1 and SLC7A9 and SLC7A6. PMID 14770309, 14770310.
- methionine [extracellular] + Na+ [extracellular] + serine [cytosol] → methionine [cytosol] + Na+ [cytosol] + serine [extracellular]. HMR_5650, encoded by SLC7A6 or SLC7A5. PMID 14770309, 14770310.
- methionine [cytosol] + Na+ [extracellular] + serine [extracellular] → methionine [extracellular] + Na+ [cytosol] + serine [cytosol]. HMR_5635, encoded by SLC7A6 or SLC7A5. PMID 14770309, 14770310.
- methionine [extracellular] + Na+ [extracellular] + tryptophan [cytosol] → methionine [cytosol] + Na+ [cytosol] + tryptophan [extracellular]. HMR_5651, encoded by SLC7A6 or SLC7A5. PMID 14770309, 14770310.
- methionine [cytosol] + Na+ [extracellular] + tryptophan [extracellular] → methionine [extracellular] + Na+ [cytosol] + tryptophan [cytosol]. HMR_5666, encoded by SLC7A6 or SLC7A5. PMID 14770309, 14770310.
- methionine [extracellular] + Na+ [extracellular] + phenylalanine [cytosol] → methionine [cytosol] + Na+ [cytosol] + phenylalanine [extracellular]. HMR_5652, encoded by SLC7A6 or SLC7A5. PMID 14770309, 14770310.
- methionine [cytosol] + Na+ [extracellular] + phenylalanine [extracellular] → methionine [extracellular] + Na+ [cytosol] + phenylalanine [cytosol]. HMR_5681, encoded by SLC7A6. PMID 14770309, 14770310.
- methionine [extracellular] + Na+ [extracellular] + tyrosine [cytosol] → methionine [cytosol] + Na+ [cytosol] + tyrosine [extracellular]. HMR_5653, encoded by SLC7A6 or SLC7A5. PMID 14770309, 14770310.
- methionine [cytosol] + Na+ [extracellular] + tyrosine [extracellular] → methionine [extracellular] + Na+ [cytosol] + tyrosine [cytosol]. HMR_5696, encoded by SLC7A6. PMID 14770309, 14770310.
- leucine [cytosol] + methionine [extracellular] + Na+ [extracellular] → leucine [extracellular] + methionine [cytosol] + Na+ [cytosol]. HMR_5655, encoded by SLC7A6 or SLC7A5. PMID 14770309, 14770310.
- leucine [extracellular] + Na+ [extracellular] + serine [cytosol] → leucine [cytosol] + Na+ [cytosol] + serine [extracellular]. HMR_5725, encoded by SLC7A6. PMID 14770309, 14770310.
- leucine [cytosol] + Na+ [extracellular] + serine [extracellular] → leucine [extracellular] + Na+ [cytosol] + serine [cytosol]. HMR_5640, encoded by SLC7A6 or SLC7A5. PMID 14770309, 14770310.
- leucine [extracellular] + methionine [cytosol] + Na+ [extracellular] → leucine [cytosol] + methionine [extracellular] + Na+ [cytosol]. HMR_5726, encoded by SLC7A6. PMID 14770309, 14770310.
- leucine [cytosol] + Na+ [extracellular] + tryptophan [extracellular] → leucine [extracellular] + Na+ [cytosol] + tryptophan [cytosol]. HMR_5670, encoded by SLC7A6 or SLC7A5. PMID 14770309, 14770310.
- leucine [extracellular] + Na+ [extracellular] + tryptophan [cytosol] → leucine [cytosol] + Na+ [cytosol] + tryptophan [extracellular]. HMR_5727, encoded by SLC7A6. PMID 14770309, 14770310.
- leucine [cytosol] + Na+ [extracellular] + phenylalanine [extracellular] → leucine [extracellular] + Na+ [cytosol] + phenylalanine [cytosol]. HMR_5685, encoded by SLC7A6. PMID 14770309, 14770310.
- leucine [extracellular] + Na+ [extracellular] + phenylalanine [cytosol] → leucine [cytosol] + Na+ [cytosol] + phenylalanine [extracellular]. HMR_5728, encoded by SLC7A6. PMID 14770309, 14770310.
- leucine [cytosol] + Na+ [extracellular] + tyrosine [extracellular] → leucine [extracellular] + Na+ [cytosol] + tyrosine [cytosol]. HMR_5700, encoded by SLC7A6. PMID 14770309, 14770310.
- leucine [extracellular] + Na+ [extracellular] + tyrosine [cytosol] → leucine [cytosol] + Na+ [cytosol] + tyrosine [extracellular]. HMR_5729, encoded by SLC7A6. PMID 14770309, 14770310.
- leucine [cytosol] + Na+ [extracellular] + proline [extracellular] → leucine [extracellular] + Na+ [cytosol] + proline [cytosol]. HMR_5746, encoded by SLC7A6. PMID 14770309, 14770310.
- leucine [extracellular] + Na+ [extracellular] + proline [cytosol] → leucine [cytosol] + Na+ [cytosol] + proline [extracellular]. HMR_5731, encoded by SLC7A6. PMID 14770309, 14770310.
- leucine [cytosol] + Na+ [extracellular] + valine [extracellular] → leucine [extracellular] + Na+ [cytosol] + valine [cytosol]. HMR_5776, encoded by SLC7A6. PMID 14770309, 14770310.
- leucine [extracellular] + Na+ [extracellular] + valine [cytosol] → leucine [cytosol] + Na+ [cytosol] + valine [extracellular]. HMR_5733, encoded by SLC7A6. PMID 14770309, 14770310.
- leucine [cytosol] + Na+ [extracellular] + threonine [extracellular] → leucine [extracellular] + Na+ [cytosol] + threonine [cytosol]. HMR_5791, encoded by SLC7A6. PMID 14770309, 14770310.
- leucine [extracellular] + Na+ [extracellular] + threonine [cytosol] → leucine [cytosol] + Na+ [cytosol] + threonine [extracellular]. HMR_5734, encoded by SLC7A6. PMID 14770309, 14770310.
- leucine [cytosol] + lysine [extracellular] → leucine [extracellular] + lysine [cytosol]. HMR_5916, encoded by SLC3A1 and SLC7A9 and SLC7A6. PMID 14770309, 14770310.
- leucine [extracellular] + lysine [cytosol] + Na+ [extracellular] → leucine [cytosol] + lysine [extracellular] + Na+ [cytosol]. HMR_5872, encoded by SLC7A6. PMID 14770309, 14770310.
- leucine [cytosol] + ornithine [extracellular] → leucine [extracellular] + ornithine [cytosol]. HMR_5948, encoded by SLC3A1 and SLC7A9 and SLC7A6. PMID 14770309, 14770310.
- leucine [extracellular] + Na+ [extracellular] + ornithine [cytosol] → leucine [cytosol] + Na+ [cytosol] + ornithine [extracellular]. HMR_5874, encoded by SLC7A6. PMID 14770309, 14770310.
- leucine [cytosol] + H+ [inner mitochondria] → H+ [mitochondria] + leucine [mitochondria]. HMR_5109, no gene assigned.
- leucine [cytosol] ⇌ leucine [mitochondria]. Transport of L-Leucine, Mitochondrial (EC 1.1.1.28), no gene assigned. PMID 11004451.
- L-dopa [extracellular] + leucine [cytosol] → L-dopa [cytosol] + leucine [extracellular]. Transport of 3, 4-Dihydroxy-L-Phenylalanine by Lat1 in Association with 4F2Hc, Across the Apical Surface of the Membranes, encoded by SLC3A2 and SLC7A5. PMID 19035290, 12634921, 11901210.
- L-dopa [cytosol] ⇌ L-dopa [extracellular]. HMR_8081, encoded by SLC16A10.
- chloride [extracellular] + leucine [extracellular] + 2 Na+ [extracellular] → chloride [cytosol] + leucine [cytosol] + 2 Na+ [cytosol]. HMR_9595, encoded by SLC6A9 or SLC6A14.
- cystine [extracellular] + leucine [cytosol] → cystine [cytosol] + leucine [extracellular]. Transport of L-Cystine in Exchange of L-Leucine by B0, +At Transporter, encoded by SLC3A1 and SLC7A9. PMID 10958334, 19184091, 18195088, 11546643.
- leucine [cytosol] + kynurenine [extracellular] ⇌ kynurenine [cytosol] + leucine [extracellular]. Transport of L-Kynurenine (EC 5.1.3.1), encoded by SLC43A1.
- kynurenine [extracellular] ⇌ kynurenine [cytosol]. Transport of L-Kynurenine, encoded by SLC43A1 or LOC114485343.
- phenylalanine [cytosol] + kynurenine [extracellular] ⇌ kynurenine [cytosol] + phenylalanine [extracellular]. Transport of L-Kynurenine, encoded by SLC7A8.
- phenylalanine [cytosol] ⇌ phenylalanine [extracellular]. HMR_5082, encoded by (SLC3A2 and SLC7A8) or SLC7A2 or SLC7A3 or SLC16A10 or SLC43A1 or SLC7A1 or LOC102973667 or LOC114485343 or SLC7A5 or SLC7A7. PMID 12930836, 16288981, 911815, 10049700, 10574970, 11389679, 11557028, 11564694, 12824232, 14574404.
- Na+ [extracellular] + phenylalanine [extracellular] → Na+ [cytosol] + phenylalanine [cytosol]. HMR_5319, encoded by LOC102981180 or SLC7A2 or SLC7A3 or SLC38A4 or SLC38A2 or SLC38A1 or SLC7A1 or SLC6A14.
- phenylalanine [cytosol] + serine [extracellular] ⇌ phenylalanine [extracellular] + serine [cytosol]. HMR_5502, encoded by SLC7A5. PMID 14770309, 14770310.
- phenylalanine [cytosol] + tryptophan [extracellular] ⇌ phenylalanine [extracellular] + tryptophan [cytosol]. HMR_5523, encoded by SLC7A5. PMID 14770309, 14770310.
- phenylalanine [cytosol] + tyrosine [extracellular] ⇌ phenylalanine [extracellular] + tyrosine [cytosol]. HMR_5533, encoded by ABCA1 or SLC7A5. PMID 14770309, 14770310.
- phenylalanine [cytosol] + proline [extracellular] ⇌ phenylalanine [extracellular] + proline [cytosol]. HMR_5536, encoded by ABCA1 or SLC7A5. PMID 14770309, 14770310.
- phenylalanine [cytosol] + valine [extracellular] ⇌ phenylalanine [extracellular] + valine [cytosol]. HMR_5538, encoded by ABCA1 or SLC7A5. PMID 14770309, 14770310.
- phenylalanine [cytosol] + threonine [extracellular] ⇌ phenylalanine [extracellular] + threonine [cytosol]. HMR_5539, encoded by ABCA1 or SLC7A5. PMID 14770309, 14770310.
- Na+ [extracellular] + phenylalanine [extracellular] + serine [cytosol] → Na+ [cytosol] + phenylalanine [cytosol] + serine [extracellular]. HMR_5680, encoded by SLC7A6. PMID 14770309, 14770310.
- Na+ [extracellular] + phenylalanine [cytosol] + serine [extracellular] → Na+ [cytosol] + phenylalanine [extracellular] + serine [cytosol]. HMR_5637, encoded by SLC7A6 or SLC7A5. PMID 14770309, 14770310.
- Na+ [extracellular] + phenylalanine [extracellular] + tryptophan [cytosol] → Na+ [cytosol] + phenylalanine [cytosol] + tryptophan [extracellular]. HMR_5682, encoded by SLC7A6. PMID 14770309, 14770310.
- Na+ [extracellular] + phenylalanine [cytosol] + tryptophan [extracellular] → Na+ [cytosol] + phenylalanine [extracellular] + tryptophan [cytosol]. HMR_5667, encoded by SLC7A6 or SLC7A5. PMID 14770309, 14770310.
- Na+ [extracellular] + phenylalanine [extracellular] + tyrosine [cytosol] → Na+ [cytosol] + phenylalanine [cytosol] + tyrosine [extracellular]. HMR_5683, encoded by SLC7A6. PMID 14770309, 14770310.
- Na+ [extracellular] + phenylalanine [cytosol] + tyrosine [extracellular] → Na+ [cytosol] + phenylalanine [extracellular] + tyrosine [cytosol]. HMR_5698, encoded by SLC7A6. PMID 14770309, 14770310.
- Na+ [extracellular] + phenylalanine [extracellular] + proline [cytosol] → Na+ [cytosol] + phenylalanine [cytosol] + proline [extracellular]. HMR_5686, encoded by SLC7A6. PMID 14770309, 14770310.
- Na+ [extracellular] + phenylalanine [cytosol] + proline [extracellular] → Na+ [cytosol] + phenylalanine [extracellular] + proline [cytosol]. HMR_5743, encoded by SLC7A6. PMID 14770309, 14770310.
- Na+ [extracellular] + phenylalanine [extracellular] + valine [cytosol] → Na+ [cytosol] + phenylalanine [cytosol] + valine [extracellular]. HMR_5688, encoded by SLC7A6. PMID 14770309, 14770310.
- Na+ [extracellular] + phenylalanine [cytosol] + valine [extracellular] → Na+ [cytosol] + phenylalanine [extracellular] + valine [cytosol]. HMR_5773, encoded by SLC7A6. PMID 14770309, 14770310.
- Na+ [extracellular] + phenylalanine [extracellular] + threonine [cytosol] → Na+ [cytosol] + phenylalanine [cytosol] + threonine [extracellular]. HMR_5689, encoded by SLC7A6. PMID 14770309, 14770310.
- Na+ [extracellular] + phenylalanine [cytosol] + threonine [extracellular] → Na+ [cytosol] + phenylalanine [extracellular] + threonine [cytosol]. HMR_5788, encoded by SLC7A6. PMID 14770309, 14770310.
- lysine [cytosol] + Na+ [extracellular] + phenylalanine [extracellular] → lysine [extracellular] + Na+ [cytosol] + phenylalanine [cytosol]. HMR_5857, encoded by SLC7A6. PMID 14770309, 14770310.
- lysine [extracellular] + serine [cytosol] → lysine [cytosol] + serine [extracellular]. HMR_5910, encoded by SLC3A1 and SLC7A9 and SLC7A6. PMID 14770309, 14770310.
- lysine [cytosol] + Na+ [extracellular] + serine [extracellular] → lysine [extracellular] + Na+ [cytosol] + serine [cytosol]. HMR_5842, encoded by SLC3A1 or SLC7A6 or SLC7A7. PMID 14770309, 14770310.
- lysine [extracellular] + methionine [cytosol] → lysine [cytosol] + methionine [extracellular]. HMR_5911, encoded by SLC3A1 and SLC7A9 and SLC7A6. PMID 14770309, 14770310.
- lysine [cytosol] + methionine [extracellular] + Na+ [extracellular] → lysine [extracellular] + methionine [cytosol] + Na+ [cytosol]. HMR_5847, encoded by SLC7A6. PMID 14770309, 14770310.
- lysine [extracellular] + tryptophan [cytosol] → lysine [cytosol] + tryptophan [extracellular]. HMR_5912, encoded by SLC3A1 and SLC7A9 and SLC7A6. PMID 14770309, 14770310.
- lysine [cytosol] + Na+ [extracellular] + tryptophan [extracellular] → lysine [extracellular] + Na+ [cytosol] + tryptophan [cytosol]. HMR_5852, encoded by SLC7A6. PMID 14770309, 14770310.
- lysine [extracellular] + phenylalanine [cytosol] → lysine [cytosol] + phenylalanine [extracellular]. HMR_5913, encoded by SLC3A1 and SLC7A9 and SLC7A6. PMID 14770309, 14770310.
- lysine [cytosol] + Na+ [extracellular] + tyrosine [extracellular] → lysine [extracellular] + Na+ [cytosol] + tyrosine [cytosol]. HMR_5862, encoded by SLC7A6. PMID 14770309, 14770310.
- lysine [extracellular] + tyrosine [cytosol] → lysine [cytosol] + tyrosine [extracellular]. HMR_5914, encoded by SLC3A1 and SLC7A9 and SLC7A6. PMID 14770309, 14770310.
- lysine [cytosol] + Na+ [extracellular] + proline [extracellular] → lysine [extracellular] + Na+ [cytosol] + proline [cytosol]. HMR_5877, encoded by SLC7A6. PMID 14770309, 14770310.
- lysine [extracellular] + proline [cytosol] → lysine [cytosol] + proline [extracellular]. HMR_5917, encoded by SLC3A1 and SLC7A9 and SLC7A6. PMID 14770309, 14770310.
- lysine [cytosol] + Na+ [extracellular] + valine [extracellular] → lysine [extracellular] + Na+ [cytosol] + valine [cytosol]. HMR_5887, encoded by SLC7A6. PMID 14770309, 14770310.
- lysine [extracellular] + valine [cytosol] → lysine [cytosol] + valine [extracellular]. HMR_5919, encoded by SLC3A1 and SLC7A9 and SLC7A6. PMID 14770309, 14770310.
- lysine [cytosol] + Na+ [extracellular] + threonine [extracellular] → lysine [extracellular] + Na+ [cytosol] + threonine [cytosol]. HMR_5892, encoded by SLC7A6. PMID 14770309, 14770310.
- lysine [extracellular] + threonine [cytosol] → lysine [cytosol] + threonine [extracellular]. HMR_5920, encoded by SLC3A1 and SLC7A9 and SLC7A6. PMID 14770309, 14770310.
- lysine [cytosol] + ornithine [mitochondria] + H+ [inner mitochondria] → H+ [mitochondria] + lysine [mitochondria] + ornithine [cytosol]. HMR_6302, encoded by LOC102982831 or SLC25A15. PMID 14598172.
- lysine [mitochondria] + ornithine [cytosol] + H+ [inner mitochondria] → H+ [mitochondria] + lysine [cytosol] + ornithine [mitochondria]. HMR_6301, encoded by LOC102982831 or SLC25A15. PMID 14598172.
- lysine [cytosol] → lysine [peroxisome]. HMR_8016, no gene assigned.
- lysine [cytosol] ⇌ lysine [nucleus]. HMR_8918, no gene assigned.
- H+ [cytosol] + ornithine [mitochondria] → H+ [mitochondria] + ornithine [cytosol]. HMR_5105, encoded by LOC102982831 or SLC25A15. PMID 14598172, 8132483.
- Na+ [extracellular] + ornithine [cytosol] + tyrosine [extracellular] → Na+ [cytosol] + ornithine [extracellular] + tyrosine [cytosol]. HMR_5864, encoded by SLC7A6. PMID 14770309, 14770310.
- ornithine [extracellular] + tryptophan [cytosol] → ornithine [cytosol] + tryptophan [extracellular]. HMR_5944, encoded by SLC3A1 and SLC7A9 and SLC7A6. PMID 14770309, 14770310.
- Na+ [extracellular] + ornithine [cytosol] + proline [extracellular] → Na+ [cytosol] + ornithine [extracellular] + proline [cytosol]. HMR_5879, encoded by SLC7A6. PMID 14770309, 14770310.
- ornithine [extracellular] + phenylalanine [cytosol] → ornithine [cytosol] + phenylalanine [extracellular]. HMR_5945, encoded by SLC3A1 and SLC7A9 and SLC7A6. PMID 14770309, 14770310.
- Na+ [extracellular] + ornithine [cytosol] + valine [extracellular] → Na+ [cytosol] + ornithine [extracellular] + valine [cytosol]. HMR_5889, encoded by SLC7A6. PMID 14770309, 14770310.
- ornithine [extracellular] + tyrosine [cytosol] → ornithine [cytosol] + tyrosine [extracellular]. HMR_5946, encoded by SLC3A1 and SLC7A9 and SLC7A6. PMID 14770309, 14770310.
- Na+ [extracellular] + ornithine [cytosol] + threonine [extracellular] → Na+ [cytosol] + ornithine [extracellular] + threonine [cytosol]. HMR_5894, encoded by SLC7A6. PMID 14770309, 14770310.
- ornithine [extracellular] + proline [cytosol] → ornithine [cytosol] + proline [extracellular]. HMR_5949, encoded by SLC3A1 and SLC7A9 and SLC7A6. PMID 14770309, 14770310.
- proline [cytosol] + tryptophan [extracellular] ⇌ proline [extracellular] + tryptophan [cytosol]. HMR_5527, encoded by ABCA1 or SLC7A5. PMID 14770309, 14770310.
- proline [cytosol] + tyrosine [extracellular] ⇌ proline [extracellular] + tyrosine [cytosol]. HMR_5544, encoded by SLC7A5. PMID 14770309, 14770310.
- proline [cytosol] + valine [extracellular] ⇌ proline [extracellular] + valine [cytosol]. HMR_5564, encoded by SLC7A5. PMID 14770309, 14770310.
- proline [cytosol] + threonine [extracellular] ⇌ proline [extracellular] + threonine [cytosol]. HMR_5565, encoded by SLC7A5. PMID 14770309, 14770310.
- Na+ [extracellular] + proline [extracellular] + serine [cytosol] → Na+ [cytosol] + proline [cytosol] + serine [extracellular]. HMR_5740, encoded by SLC7A6. PMID 14770309, 14770310.
- Na+ [extracellular] + proline [cytosol] + serine [extracellular] → Na+ [cytosol] + proline [extracellular] + serine [cytosol]. HMR_5641, encoded by SLC7A6 or SLC7A5. PMID 14770309, 14770310.
- methionine [cytosol] + Na+ [extracellular] + proline [extracellular] → methionine [extracellular] + Na+ [cytosol] + proline [cytosol]. HMR_5741, encoded by SLC7A6. PMID 14770309, 14770310.
- methionine [extracellular] + Na+ [extracellular] + proline [cytosol] → methionine [cytosol] + Na+ [cytosol] + proline [extracellular]. HMR_5656, encoded by SLC7A6 or SLC7A5. PMID 14770309, 14770310.
- methionine [cytosol] + Na+ [extracellular] + valine [extracellular] → methionine [extracellular] + Na+ [cytosol] + valine [cytosol]. HMR_5771, encoded by SLC7A6. PMID 14770309, 14770310.
- methionine [extracellular] + Na+ [extracellular] + valine [cytosol] → methionine [cytosol] + Na+ [cytosol] + valine [extracellular]. HMR_5658, encoded by SLC7A6 or SLC7A5. PMID 14770309, 14770310.
- methionine [cytosol] + Na+ [extracellular] + threonine [extracellular] → methionine [extracellular] + Na+ [cytosol] + threonine [cytosol]. HMR_5786, encoded by SLC7A6. PMID 14770309, 14770310.
- methionine [extracellular] + Na+ [extracellular] + threonine [cytosol] → methionine [cytosol] + Na+ [cytosol] + threonine [extracellular]. HMR_5659, encoded by SLC7A6 or SLC7A5. PMID 14770309, 14770310.
- methionine [cytosol] → methionine [mitochondria]. HMR_5112, no gene assigned. PMID 911815, 12930836, 16288981.
- threonine [extracellular] → threonine [cytosol]. HMR_5091, encoded by (SLC3A2 and SLC7A8) or SLC7A2 or SLC7A3 or SLC43A1 or SLC7A10 or SLC7A1 or LOC102973667 or LOC114485343 or SLC7A5 or SLC7A7. PMID 12930836, 16288981, 911815, 10049700, 10574970, 11389679, 11557028, 11564694, 12824232, 14574404.
- serine [cytosol] + threonine [extracellular] ⇌ serine [extracellular] + threonine [cytosol]. HMR_5509, encoded by SLC7A5. PMID 14770309, 14770310.
- serine [extracellular] → serine [cytosol]. HMR_5079, encoded by (SLC3A2 and SLC7A8) or SLC7A2 or SLC7A3 or SLC43A1 or SLC7A10 or SLC7A1 or LOC102973667 or LOC114485343 or SLC7A5 or SLC7A7. PMID 12930836, 16288981, 911815, 10049700, 10574970, 11389679, 11557028, 11564694, 12824232, 14574404.
- serine [cytosol] + tryptophan [extracellular] ⇌ serine [extracellular] + tryptophan [cytosol]. HMR_5501, encoded by SLC7A5. PMID 14770309, 14770310.
- serine [cytosol] + tyrosine [extracellular] ⇌ serine [extracellular] + tyrosine [cytosol]. HMR_5503, encoded by SLC7A5. PMID 14770309, 14770310.